A KEGG organism pathway
Organism: Scomber japonicus (chub mackerel) (Eukaryotes > Animals > Fishes > other Teleostei)
Genes are placed on KEGG's reference pathway by orthology. The organism may not use every step.

## Interactions and regulation (reference wiring, genes placed by orthology)
* The complex of igf1ra/igf1rb + insb/128371064 [INS]/128371442 [INS] activates irs2b group (irs2b, irs4b, si:ch211-284e13.4, si:ch73-335l21.1, 128354057 [IRS2]).
* The complex of igf1ra/igf1rb + insb/128371064 [INS]/128371442 [INS] indirectly activates hrasa group (hrasa, kras, rras2, rras, zgc:55558, 128367963 [MRAS]).
* irs2b group activates pik3cb group (pik3cb, pik3ca, pik3cd, pik3r2, pik3r1, 128368727 [PIK3CA_B_D], zgc:158659, 128362253 [PIK3R1_2_3], 128362334 [PIK3R1_2_3], 128368529 [PIK3R1_2_3]).
* pik3cb group activates Phosphatidylinositol-3,4,5-trisphosphate by phosphorylation.
* Phosphatidylinositol-3,4,5-trisphosphate activates pdpk1b.
* pdpk1b activates akt3b group (akt3b, akt1, akt2, akt3a, 128371932 [AKT]) by phosphorylation.
* akt3b group inhibits the complex of tsc2 + tsc1b/128354708 [TSC1] by phosphorylation.
* The complex of tsc2 + tsc1b/128354708 [TSC1] inhibits rheb/rhebl1.
* rheb/rhebl1 activates the complex of rptor + deptor/si:dkeyp-97e7.9 + mtor + akt1s1 + mlst8.
* The complex of rptor + deptor/si:dkeyp-97e7.9 + mtor + akt1s1 + mlst8 activates igbp1 and rps6kb1a/rps6kb1b/128371485 [RPS6KB].
* The complex of rptor + deptor/si:dkeyp-97e7.9 + mtor + akt1s1 + mlst8 inhibits ulk1b/ulk1a/ulk2 and atg13 by phosphorylation.
* rps6kb1a/rps6kb1b/128371485 [RPS6KB] indirectly inhibits irs2b group.
* igbp1 activates ppp2cab/128362526 [PPP2C]/128364625 [PPP2C].
* ppp2cab/128362526 [PPP2C]/128364625 [PPP2C] inhibits ulk1b/ulk1a/ulk2 by dephosphorylation.
* ulk1b/ulk1a/ulk2 activates atg2a/128375167 [ATG2], rb1cc1, atg13, becn1, ambra1b and smcr8b/smcr8a by phosphorylation.
* ulk1b/ulk1a/ulk2 activates atg14.
* ulk1b/ulk1a/ulk2 binds atg101.
* atg13 activates atg9b/atg9a, atg14 and vmp1/128371353 [VMP1].
* atg13 binds rb1cc1 and atg101.
* rb1cc1 activates atg16l1/atg16l2.
* vmp1/128371353 [VMP1] activates becn1.
* becn1 activates nrbf2b and pik3c3.
* nrbf2b activates pik3c3.
* pik3c3 activates 1-Phosphatidyl-D-myo-inositol by phosphorylation.
* atg14 activates nrbf2b.
* atg14 binds becn1.
* atg2a/128375167 [ATG2] binds wipi1 group (wipi1, wipi2, wdr45, wdr45b, 128380947 [WIPI1_2]).
* wipi1 group activates atg16l1/atg16l2.
* ambra1b activates becn1 by phosphorylation.
* ambra1b activates traf6.
* traf6 activates ulk1b/ulk1a/ulk2 by ubiquitination.
* hrasa group indirectly activates pdpk1b.
* hrasa group activates raf1a.
* raf1a activates map2k1/map2k2a by phosphorylation.
* map2k1/map2k2a activates mapk1/mapk3 by phosphorylation.
* mapk1/mapk3 activates the complex of tsc2 + tsc1b/128354708 [TSC1] by phosphorylation.
* ptenb/ptena inhibits Phosphatidylinositol-3,4,5-trisphosphate by dephosphorylation.
* deptor/si:dkeyp-97e7.9 inhibits mtor.
* The complex of tbk1 + tank activates smcr8b/smcr8a by phosphorylation.
* The complex of c9orf72 + wdr41 + smcr8b/smcr8a activates rab42a group (rab42a, 128368612 [RAB8A], 128361661 [RAB8A], 128371270 [RAB39B], 128383719 [RAB39B]).
* rab42a group binds GDP.
* rab42a group binds GTP.
* rab42a group activates sqstm1.
* 128376922 [RAB1A]/128361001 [RAB1A]/128372498 [RAB1A] activates c9orf72.
* c9orf72 binds ulk1b/ulk1a/ulk2, atg13 and rb1cc1.
* hif1aa/epas1a/hif1al indirectly activates ddit4/128373022 [DDIT4] and bnip4/zgc:73226.
* bnip4/zgc:73226 inhibits rheb/rhebl1 and the complex of bcl2b/128382756 [BCL2] + bcl2l1/128355487 [BCL2L1].
* The complex of bcl2b/128382756 [BCL2] + bcl2l1/128355487 [BCL2L1] inhibits becn1.
* ddit4/128373022 [DDIT4] activates the complex of tsc2 + tsc1b/128354708 [TSC1].
* prkcda/128354994 [PRKCD] activates mapk9 group (mapk9, mapk10, mapk8b, mapk8a).
* mapk9 group inhibits the complex of bcl2b/128382756 [BCL2] + bcl2l1/128355487 [BCL2L1] by phosphorylation.
* The complex of rraga + rragd/rragca/rragcb activates the complex of rptor + deptor/si:dkeyp-97e7.9 + mtor + akt1s1 + mlst8.
* mlst8 binds mtor.
* stk11 activates prkaa1/prkaa2 by phosphorylation.
* prkaa1/prkaa2 activates the complex of tsc2 + tsc1b/128354708 [TSC1] by phosphorylation.
* prkaa1/prkaa2 inhibits rptor by phosphorylation.
* rptor binds mtor.
* 128380574 [CAMKK2] activates prkaa1/prkaa2 by phosphorylation.
* map3k7/128375393 [MAP3K7] activates prkaa1/prkaa2 by phosphorylation.
* prkacaa group (prkacaa, prkacbb, prkacab, prkacba) inhibits prkaa1/prkaa2, ulk1b/ulk1a/ulk2, atg13 and gabarapl2 group (gabarapl2, gabarapa, map1lc3cl, map1lc3b, map1lc3a, map1lc3c, 128355156 [GABARAP], 128355165 [GABARAP], zgc:92606) by phosphorylation.
* prkacaa group activates akt1s1 by phosphorylation.
* akt1s1 inhibits mtor and rptor.
* itpr1b/128354948 [ITPR1] inhibits becn1.
* tp53inp2b/si:ch211-260e23.9 activates vmp1/128371353 [VMP1] and gabarapl2 group.
* stx17 activates atg14.
* supt20h activates atg9b/atg9a.
* sh3glb1a/128375861 [SH3GLB1] activates uvrag and atg9b/atg9a.
* uvrag indirectly inhibits atg14.
* uvrag activates rubcn and becn1.
* rubcn indirectly inhibits pik3c3.
* ern2/128378775 [ERN1] indirectly activates mapk9 group.
* eif2ak3 activates eif2s1b by phosphorylation.
* eif2ak4 activates eif2s1b by phosphorylation.
* dapk2b group (dapk2b, dapk3, dapk2a, dapk1, si:dkey-240h12.4) activates becn1 by phosphorylation.
* badb inhibits the complex of bcl2b/128382756 [BCL2] + bcl2l1/128355487 [BCL2L1].
* hmgb1b/hmgb1a activates becn1.
* pik3r4 activates pik3c3.
* mtmr3/mtmr4 inhibits 1-Phosphatidyl-1D-myo-inositol 3-phosphate by dephosphorylation.
* 1-Phosphatidyl-1D-myo-inositol 3-phosphate activates wipi1 group and zfyve1/128375199 [ZFYVE1]/si:ch211-11n16.2.
* mtmr14 inhibits 1-Phosphatidyl-1D-myo-inositol 3-phosphate by dephosphorylation.
* atg7 activates atg12 and gabarapl2 group.
* atg12 binds atg5.
* atg10 activates atg12.
* atg16l1/atg16l2 binds the complex of atg5 + atg12.
* rab33ba/128380485 [RAB33B]/zgc:101559 activates atg16l1/atg16l2.
* The complex of atg12 + atg5 + atg16l1/atg16l2 activates atg3.
* The complex of atg12 + atg5 + atg16l1/atg16l2 indirectly activates gabarapl2 group.
* atg3 activates gabarapl2 group.
* prkcq indirectly activates gabarapl2 group.
* atg4da group (atg4da, atg4b, atg4c, 128378454 [ATG4]) activates gabarapl2 group.
* 128367554 [CFLAR] inhibits atg3.
* Phosphatidylethanolamine binds gabarapl2 group.
* gabarapl2 group binds sqstm1 group (sqstm1, nbr1b, nbr1a, optn, tax1bp1a, tax1bp1b, wdfy3, 128381437 [CALCOCO2]).
* sqstm1 group binds uba52/rps27a.
* stx17 binds snap29.
* snap29 binds vamp8/si:ch73-234b20.5/128364975 [VAMP8].
* ykt6 binds snap29.
* snap29 binds stx7l.
* gabarapl2 group binds epg5, plekhm1, vps11 group (vps11, vps16, vps18, vps33a, vps39), birc6 and gorasp1a group (gorasp1a, 128368370 [GORASP], 128369368 [GORASP], 128382615 [GORASP]).
* epg5 binds si:dkey-13a21.4/128355188 [RAB7A]/128355517 [RAB7A].
* gorasp1a group binds lamp2/lamp1a/lamp1b.
* vps11 group binds si:dkey-13a21.4/128355188 [RAB7A]/128355517 [RAB7A].
* plekhm1 binds si:dkey-13a21.4/128355188 [RAB7A]/128355517 [RAB7A].

## Genes
* insb (128363077): preproinsulin b [K04526]
* 128371064: insulin [K04526]
* 128371442: insulin-like [K04526]
* igf1ra (128358344): insulin-like growth factor 1a receptor [K05087; EC 2.7.10.1]
* igf1rb (128356204): insulin-like growth factor 1b receptor [K05087; EC 2.7.10.1]
* si:ch211-284e13.4 (128370926): insulin receptor substrate 1-B [K16172]
* si:ch73-335l21.1 (128383280): insulin receptor substrate 1-B isoform X1 [K16172]
* irs2b (128368244): insulin receptor substrate 2 [K07187]
* 128354057: insulin receptor substrate 2-like [K07187]
* irs4b (128384229): insulin receptor substrate 2-A isoform X1 [K07187]
* 128368727: phosphatidylinositol 4,5-bisphosphate 3-kinase catalytic subunit alpha isoform [K00922; EC 2.7.1.153]
* pik3cb (128360701): phosphatidylinositol 4,5-bisphosphate 3-kinase catalytic subunit beta isoform [K00922; EC 2.7.1.153]
* pik3ca (128361329): phosphatidylinositol 4,5-bisphosphate 3-kinase catalytic subunit alpha isoform [K00922; EC 2.7.1.153]
* zgc:158659 (128384054): phosphatidylinositol 4,5-bisphosphate 3-kinase catalytic subunit alpha isoform [K00922; EC 2.7.1.153]
* pik3cd (128357418): phosphatidylinositol 4,5-bisphosphate 3-kinase catalytic subunit delta isoform [K00922; EC 2.7.1.153]
* 128362253: phosphoinositide-3-kinase regulatory subunit alpha/beta/delta [K02649]
* 128362334: phosphoinositide-3-kinase regulatory subunit alpha/beta/delta [K02649]
* 128368529: phosphoinositide-3-kinase regulatory subunit alpha/beta/delta [K02649]
* pik3r2 (128369279): phosphatidylinositol 3-kinase regulatory subunit beta [K02649]
* pik3r1 (128380785): phosphatidylinositol 3-kinase regulatory subunit alpha isoform X1 [K02649]
* pdpk1b (128381694): 3-phosphoinositide dependent protein kinase 1b [K06276; EC 2.7.11.1]
* akt3b (128374961): LOW QUALITY PROTEIN: RAC-gamma serine/threonine-protein kinase [K04456; EC 2.7.11.1]
* akt1 (128375416): RAC-alpha serine/threonine-protein kinase [K04456; EC 2.7.11.1]
* akt2 (128360590): RAC-beta serine/threonine-protein kinase [K04456; EC 2.7.11.1]
* 128371932: RAC-beta serine\/threonine-protein kinase-like [K04456; EC 2.7.11.1]
* akt3a (128372947): RAC-gamma serine/threonine-protein kinase [K04456; EC 2.7.11.1]
* ptenb (128381593): phosphatidylinositol 3,4,5-trisphosphate 3-phosphatase and dual-specificity protein phosphatase PTEN [K01110; EC 3.1.3.16, 3.1.3.48, 3.1.3.67]
* ptena (128372599): phosphatase and tensin homolog A isoform X1 [K01110; EC 3.1.3.16, 3.1.3.48, 3.1.3.67]
* hrasa (128359229): HRas proto-oncogene, GTPase a [K02833]
* kras (128358543): GTPase KRas isoform X1 [K07827]
* zgc:55558 (128378744): GTPase KRas isoform X1 [K07827]
* 128367963: ras-related protein M-Ras [K07831]
* rras2 (128363969): ras-related protein R-Ras2 [K07830]
* rras (128378255): ras-related protein R-Ras [K07830]
* raf1a (128357963): raf-1 proto-oncogene, serine/threonine kinase a isoform X1 [K04366; EC 2.7.11.1]
* map2k1 (128359279): dual specificity mitogen-activated protein kinase kinase 1 [K04368; EC 2.7.12.2]
* map2k2a (128361721): dual specificity mitogen-activated protein kinase kinase 2a [K04369; EC 2.7.12.2]
* mapk1 (128364483): mitogen-activated protein kinase 1 [K04371; EC 2.7.11.24]
* mapk3 (128378997): mitogen-activated protein kinase 3 [K04371; EC 2.7.11.24]
* hif1aa (128375915): hypoxia inducible factor 1 subunit alpha a [K08268]
* epas1a (128381573): endothelial PAS domain-containing protein 1 [K08268]
* hif1al (128360708): hypoxia inducible factor 1 subunit alpha, like isoform X1 [K08268]
* ddit4 (128381378): DNA damage-inducible transcript 4 protein [K08270]
* 128373022: DNA-damage-inducible transcript 4 [K08270]
* tsc2 (128381140): tuberin isoform X1 [K07207]
* tsc1b (128380427): TSC complex subunit 1b [K07206]
* 128354708: tuberous sclerosis 1 [K07206]
* zgc:73226 (128380196): BCL2/adenovirus E1B 19 kDa protein-interacting protein 3 [K15464]
* bnip4 (128372494): BCL2 interacting protein 4 [K15464]
* rheb (128368934): GTP-binding protein Rheb [K07208]
* rhebl1 (128356059): ras homolog, mTORC1 binding like 1 [K07208]
* rptor (128367812): regulatory-associated protein of mTOR isoform X1 [K07204]
* si:dkeyp-97e7.9 (128355207): LOW QUALITY PROTEIN: DEP domain-containing mTOR-interacting protein [K20402]
* deptor (128366806): DEP domain-containing mTOR-interacting protein isoform X1 [K20402]
* mtor (128356865): serine/threonine-protein kinase mTOR isoform X1 [K07203; EC 2.7.11.1]
* akt1s1 (128378941): uncharacterized protein akt1s1 [K16184]
* mlst8 (128381275): target of rapamycin complex subunit lst8 [K08266]
* rps6kb1a (128371140): ribosomal protein S6 kinase beta-1 [K04688; EC 2.7.11.1]
* 128371485: ribosomal protein S6 kinase beta-2-like [K04688; EC 2.7.11.1]
* rps6kb1b (128360431): ribosomal protein S6 kinase beta-1 [K04688; EC 2.7.11.1]
* igbp1 (128363485): immunoglobulin-binding protein 1 [K17606]
* 128362526: serine/threonine-protein phosphatase 2A catalytic subunit alpha isoform-like [K04382; EC 3.1.3.16]
* 128364625: serine/threonine-protein phosphatase 2A catalytic subunit beta isoform [K04382; EC 3.1.3.16]
* ppp2cab (128371956): serine/threonine-protein phosphatase 2A catalytic subunit alpha isoform [K04382; EC 3.1.3.16]
* ulk1b (128380210): serine/threonine-protein kinase ULK1 [K21357; EC 2.7.11.1]
* ulk1a (128364485): serine/threonine-protein kinase ULK1a [K21357; EC 2.7.11.1]
* ulk2 (128360241): serine/threonine-protein kinase ULK2 isoform X1 [K08269; EC 2.7.11.1]
* atg13 (128354381): autophagy-related protein 13 [K08331]
* atg101 (128371235): autophagy-related protein 101 [K19730]
* rb1cc1 (128368871): RB1-inducible coiled-coil protein 1 isoform X1 [K17589]
* atg2a (128362493): autophagy-related protein 2 homolog A [K17906]
* 128375167: autophagy-related protein 2 homolog B-like [K17906]
* 128380947: WD repeat domain phosphoinositide-interacting protein 1-like [K17908]
* wipi1 (128378249): WD repeat domain phosphoinositide-interacting protein 1 isoform X1 [K17908]
* wipi2 (128378898): WD repeat domain phosphoinositide-interacting protein 2 isoform X1 [K17908]
* wdr45 (128380176): LOW QUALITY PROTEIN: WD repeat domain phosphoinositide-interacting protein 4 [K22991]
* wdr45b (128381770): WD repeat domain phosphoinositide-interacting protein 3 [K22991]
* atg9b (128368574): autophagy-related protein 9B [K17907]
* atg9a (128375502): autophagy-related protein 9A [K17907]
* supt20h (128371480): transcription factor SPT20 homolog isoform X1 [K21245]
* smcr8b (128377398): guanine nucleotide exchange protein smcr8b [K23611]
* smcr8a (128379036): guanine nucleotide exchange protein smcr8a [K23611]
* wdr41 (128379772): WD repeat-containing protein 41 [K23610]
* c9orf72 (128375514): guanine nucleotide exchange factor C9orf72 homolog [K23609]
* 128368612: ras-related protein Rab-8A-like [K07901]
* 128361661: ras-related protein Rab-8A [K07901]
* rab42a (128374738): ras-related protein Rab-42a [K07925]
* 128371270: ras-related protein Rab-39B-like [K07925]
* 128383719: ras-related protein Rab-39B [K07925]
* sqstm1 (128362915): sequestosome-1 isoform X1 [K14381]
* tbk1 (128385125): LOW QUALITY PROTEIN: serine/threonine-protein kinase TBK1 [K05410; EC 2.7.11.10]
* tank (128367890): TRAF family member-associated NF-kappa-B activator [K12650]
* 128376922: ras-related protein ORAB-1 [K07874]
* 128361001: ras-related protein ORAB-1-like [K07874]
* 128372498: ras-related protein ORAB-1-like [K07874]
* rraga (128371913): ras-related GTP-binding protein A [K16185]
* rragd (128375103): ras-related GTP-binding protein D [K16186]
* rragca (128366586): ras-related GTP binding Ca [K16186]
* rragcb (128373730): ras-related GTP binding Cb [K16186]
* stk11 (128368988): serine/threonine-protein kinase STK11 [K07298; EC 2.7.11.1]
* prkaa1 (128380222): 5'-AMP-activated protein kinase catalytic subunit alpha-1 [K07198; EC 2.7.11.31]
* prkaa2 (128362104): 5'-AMP-activated protein kinase catalytic subunit alpha-2 isoform X1 [K07198; EC 2.7.11.31]
* prkacaa (128379546): protein kinase, cAMP-dependent, catalytic, alpha, genome duplicate a isoform X1 [K04345; EC 2.7.11.11]
* prkacbb (128368523): protein kinase, cAMP-dependent, catalytic, beta b [K04345; EC 2.7.11.11]
* prkacab (128371365): cAMP-dependent protein kinase catalytic subunit alpha [K04345; EC 2.7.11.11]
* prkacba (128361373): protein kinase, cAMP-dependent, catalytic, beta a isoform X1 [K04345; EC 2.7.11.11]
* 128354994: protein kinase C delta type-like [K06068; EC 2.7.11.13]
* prkcda (128355592): protein kinase C, delta a [K06068; EC 2.7.11.13]
* mapk9 (128362500): mitogen-activated protein kinase 9 [K04440; EC 2.7.11.24]
* mapk10 (128380720): mitogen-activated protein kinase 10 isoform X1 [K04440; EC 2.7.11.24]
* mapk8b (128380895): mitogen-activated protein kinase 8 isoform X1 [K04440; EC 2.7.11.24]
* mapk8a (128372422): mitogen-activated protein kinase 8 isoform X1 [K04440; EC 2.7.11.24]
* bcl2b (128369151): apoptosis regulator Bcl-2 [K02161]
* 128382756: apoptosis regulator Bcl-2-like [K02161]
* 128355487: bcl-2-like protein 1 [K04570]
* bcl2l1 (128357296): bcl-2-like protein 1 [K04570]
* badb (128383316): BCL2 associated agonist of cell death b isoform X1 [K02158]
* becn1 (128380872): beclin-1 isoform X1 [K08334]
* nrbf2b (128381707): nuclear receptor-binding factor 2b [K21246]
* pik3r4 (128366600): phosphoinositide 3-kinase regulatory subunit 4 [K08333; EC 2.7.11.1]
* pik3c3 (128383697): phosphatidylinositol 3-kinase catalytic subunit type 3 [K00914; EC 2.7.1.137]
* atg14 (128375589): beclin 1-associated autophagy-related key regulator [K17889]
* ambra1b (128358736): activating molecule in BECN1-regulated autophagy protein 1B isoform X1 [K17985]
* traf6 (128382417): TNF receptor-associated factor 6 [K03175; EC 2.3.2.27]
* tp53inp2b (128356968): uncharacterized protein LOC128356968 isoform X1 [K21247]
* si:ch211-260e23.9 (128362128): tumor protein p53-inducible nuclear protein 2 [K21247]
* vmp1 (128360240): vacuole membrane protein 1 [K21248]
* 128371353: vacuole membrane protein 1-like isoform X1 [K21248]
* stx17 (128367122): syntaxin-17 [K08491]
* uvrag (128371177): UV radiation resistance-associated gene protein [K21249]
* 128375861: endophilin-B1-like [K11248]
* sh3glb1a (128382540): endophilin-B1a [K11248]
* rubcn (128361744): run domain Beclin-1-interacting and cysteine-rich domain-containing protein isoform X1 [K19330]
* 128380574: calcium/calmodulin-dependent protein kinase kinase 2 [K07359; EC 2.7.11.17]
* 128375393: mitogen-activated protein kinase kinase kinase 7-like isoform X1 [K04427; EC 2.7.11.25]
* map3k7 (128376681): mitogen-activated protein kinase kinase kinase 7 [K04427; EC 2.7.11.25]
* ern2 (128379936): serine/threonine-protein kinase/endoribonuclease IRE1 [K08852; EC 2.7.11.1, 3.1.26.-]
* 128378775: serine/threonine-protein kinase/endoribonuclease IRE1-like [K08852; EC 2.7.11.1, 3.1.26.-]
* 128354948: inositol 1,4,5-trisphosphate receptor type 1-like [K04958]
* itpr1b (128355062): inositol 1,4,5-trisphosphate receptor type 1 [K04958]
* dapk2b (128358714): death-associated protein kinase 2 isoform X1 [K08803; EC 2.7.11.1]
* dapk3 (128369530): death-associated protein kinase 3 [K08803; EC 2.7.11.1]
* dapk2a (128354762): death-associated protein kinase 2a [K08803; EC 2.7.11.1]
* dapk1 (128365381): death-associated protein kinase 1 [K08803; EC 2.7.11.1]
* si:dkey-240h12.4 (128373635): death-associated protein kinase 2 [K08803; EC 2.7.11.1]
* hmgb1b (128360132): high mobility group protein B1b [K10802]
* hmgb1a (128371343): high mobility group protein B1a [K10802]
* eif2ak3 (128375933): eukaryotic translation initiation factor 2-alpha kinase 3 isoform X1 [K08860; EC 2.7.11.1]
* eif2ak4 (128375402): eIF-2-alpha kinase GCN2 [K16196; EC 2.7.11.1]
* eif2s1b (128376664): eukaryotic translation initiation factor 2 subunit 1b [K03237]
* mtmr3 (128365470): myotubularin-related protein 3 [K18082; EC 3.1.3.48, 3.1.3.64, 3.1.3.95]
* mtmr4 (128371934): myotubularin-related protein 4 isoform X1 [K18082; EC 3.1.3.48, 3.1.3.64, 3.1.3.95]
* mtmr14 (128356302): myotubularin-related protein 14 isoform X1 [K18086; EC 3.1.3.64, 3.1.3.95]
* 128375199: zinc finger FYVE domain-containing protein 1-like [K17603]
* si:ch211-11n16.2 (128360200): zinc finger FYVE domain-containing protein 1 [K17603]
* zfyve1 (128377395): zinc finger FYVE domain-containing protein 1 [K17603]
* atg12 (128365887): ubiquitin-like protein ATG12 [K08336]
* atg5 (128365742): autophagy protein 5 [K08339]
* atg16l1 (128360928): autophagy-related protein 16-1 isoform X1 [K17890]
* atg16l2 (128360287): protein Atg16l2 [K20868]
* atg7 (128355017): ubiquitin-like modifier-activating enzyme ATG7 [K08337]
* atg10 (128369122): ubiquitin-like-conjugating enzyme ATG10 [K17888]
* atg3 (128354149): ubiquitin-like-conjugating enzyme ATG3 isoform X1 [K08343]
* 128367554: CASP8 and FADD-like apoptosis regulator [K04724]
* rab33ba (128363340): RAB33B, member RAS oncogene family a [K07920]
* 128380485: ras-related protein Rab-33B-like [K07920]
* zgc:101559 (128367955): ras-related protein Rab-33B-like isoform X1 [K07920]
* prkcq (128353450): protein kinase C theta type [K18052; EC 2.7.11.13]
* gabarapl2 (128358838): gamma-aminobutyric acid receptor-associated protein-like 2 [K08341]
* 128355156: gamma-aminobutyric acid receptor-associated protein-like 2 [K08341]
* 128355165: gamma-aminobutyric acid receptor-associated protein-like 2 [K08341]
* zgc:92606 (128365888): gamma-aminobutyric acid receptor-associated protein-like 1 [K08341]
* gabarapa (128383872): GABA(A) receptor-associated protein a [K08341]
* map1lc3cl (128362779): microtubule-associated proteins 1A/1B light chain 3C [K10435]
* map1lc3b (128358724): microtubule-associated proteins 1A/1B light chain 3B [K10435]
* map1lc3a (128355548): microtubule-associated proteins 1A/1B light chain 3A [K10435]
* map1lc3c (128378427): microtubule-associated proteins 1A/1B light chain 3C [K10435]
* atg4da (128374628): cysteine protease atg4da [K08342; EC 3.4.22.-]
* 128378454: cysteine protease atg4da-like [K08342; EC 3.4.22.-]
* atg4b (128361654): cysteine protease ATG4B isoform X1 [K08342; EC 3.4.22.-]
* atg4c (128361695): cysteine protease ATG4C [K08342; EC 3.4.22.-]
* nbr1b (128379625): next to BRCA1 gene 1 protein isoform X1 [K17987]
* nbr1a (128381352): NBR1 autophagy cargo receptor a [K17987]
* optn (128353366): optineurin isoform X1 [K19946]
* 128381437: calcium-binding and coiled-coil domain-containing protein 2-like isoform X1 [K21348]
* tax1bp1a (128374315): tax1-binding protein 1 homolog A [K21347]
* tax1bp1b (128365995): tax1-binding protein 1 homolog B [K21347]
* wdfy3 (128364440): LOW QUALITY PROTEIN: WD repeat and FYVE domain-containing protein 3 [K22262]
* uba52 (128361571): ubiquitin-60S ribosomal protein L40 [K02927]
* rps27a (128373195): ubiquitin-40S ribosomal protein S27a [K02977]
* snap29 (128364540): synaptosomal-associated protein 29 [K08509]
* si:ch73-234b20.5 (128380299): vesicle-associated membrane protein 8 isoform X1 [K08512]
* 128364975: vesicle-associated membrane protein 8-like [K08512]
* vamp8 (128365486): vesicle-associated membrane protein 8 [K08512]
* ykt6 (128365388): synaptobrevin homolog YKT6 [K08516]
* stx7l (128376763): syntaxin-7 [K08488]
* epg5 (128364589): ectopic P granules protein 5 homolog [K23883]
* plekhm1 (128381916): pleckstrin homology domain-containing family M member 1 [K23282]
* vps11 (128371683): vacuolar protein sorting-associated protein 11 homolog [K20179]
* vps16 (128354256): vacuolar protein sorting-associated protein 16 homolog [K20180]
* vps18 (128377394): vacuolar protein sorting-associated protein 18 homolog [K20181]
* vps33a (128364566): vacuolar protein sorting-associated protein 33A [K20182]
* vps39 (128375555): vam6/Vps39-like protein [K20183]
* birc6 (128373336): LOW QUALITY PROTEIN: baculoviral IAP repeat-containing protein 6 [K10586; EC 2.3.2.23]
* 128368370: Golgi reassembly-stacking protein 2-like [K26797]
* gorasp1a (128369266): Golgi reassembly-stacking protein 1a [K26797]
* 128369368: Golgi reassembly-stacking protein 2-like [K26797]
* 128382615: Golgi reassembly-stacking protein 1-like [K26797]
* si:dkey-13a21.4 (128355071): ras-related protein rab7 isoform X1 [K07897; EC 3.6.5.2]
* 128355188: ras-related protein rab7 [K07897; EC 3.6.5.2]
* 128355517: ras-related protein rab7-like [K07897; EC 3.6.5.2]
* lamp2 (128362654): lysosome-associated membrane glycoprotein 2 isoform X1 [K06528]
* lamp1a (128363030): lysosome-associated membrane glycoprotein 1a [K06528]
* lamp1b (128367773): lysosome-associated membrane glycoprotein 1b [K06528]
* ctsd (128354927): cathepsin D [K01379; EC 3.4.23.5]
* napsa (128378464): napsin-A [K01379; EC 3.4.23.5]
* ctsl.1 (128374921): cathepsin L.1 [K01365; EC 3.4.22.15]
* 128364571: procathepsin L-like [K01365; EC 3.4.22.15]
* ctsla (128365380): cathepsin La [K01365; EC 3.4.22.15]
* cts12 (128361798): procathepsin L [K01365; EC 3.4.22.15]
* ctsbb (128376995): cathepsin Bb [K01363; EC 3.4.22.1]
* ctsba (128356817): cathepsin B [K01363; EC 3.4.22.1]

## Compounds on the reference map, across all species
GDP; GTP; Phosphatidylethanolamine; 1-Phosphatidyl-D-myo-inositol; 1-Phosphatidyl-1D-myo-inositol 3-phosphate; Phosphatidylinositol-3,4,5-trisphosphate

This pathway is Autophagy - animal - Scomber japonicus (chub mackerel).
KEGG pathway sjo04140
Class: Cellular Processes > Transport and catabolism

Autophagy (or macroautophagy) is a cellular catabolic pathway involving in protein degradation, organelle turnover, and non-selective breakdown of cytoplasmic components, which is evolutionarily conserved among eukaryotes and exquisitely regulated. This progress initiates with production of the autophagosome, a double-membrane intracellular structure of reticular origin that engulfs cytoplasmic contents and ultimately fuses with lysosomes for cargo degradation. Autophagy is regulated in response to extra- or intracellular stress and signals such as starvation, growth factor deprivation and ER stress. Constitutive level of autophagy plays an important role in cellular homeostasis and maintains quality control of essential cellular components.

## Related pathways
* MAPK signaling pathway; Protein processing in endoplasmic reticulum; Lysosome; mTOR signaling pathway; Insulin signaling pathway
